A KEGG organism pathway
Organism: Rhizorhabdus dicambivorans (Prokaryotes > Bacteria > Alphaproteobacteria > Rhizorhabdus)
Projected from a reference pathway through KEGG orthologs, so not all of it need apply to this organism.

## Reactions
- D-Arginine => 5-Guanidino-2-oxopentanoate. D-Arginine + Acceptor + H2O <=> 5-Guanidino-2-oxopentanoate + Ammonia + Reduced acceptor (R11018, EC 1.4.99.6). Catalysed by D-arginine dehydrogenase: CMV14_10975.
- L-Arginine <=> D-Arginine (R00567, EC 5.1.1.10). Catalysed by amino-acid racemase: CMV14_15585.
- L-Alanine <=> D-Alanine (R00401, EC 5.1.1.1). Catalysed by alanine racemase: alr (CMV14_11080).
- D-Alanine => D-Alanyl-D-alanine. ATP + 2 D-Alanine <=> ADP + Orthophosphate + D-Alanyl-D-alanine (R01150, EC 6.3.2.4). Catalysed by D-alanine-D-alanine ligase: CMV14_00300, CMV14_21215.
- L-Glutamine <=> D-Glutamine (R00579, EC 5.1.1.10). Catalysed by amino-acid racemase: CMV14_15585.
- D-Glutamine => D-Glutamate. D-Glutamine + H2O <=> D-Glutamate + Ammonia (R01579, EC 3.5.1.2). Catalysed by glutaminase: CMV14_02030; phosphoribosylformylglycinamidine synthase subunit PurQ / glutaminase: CMV14_13615.
- D-Glutamate => UDP-N-acetylmuramoyl-L-alanyl-D-glutamate. ATP + UDP-N-acetylmuramoyl-L-alanine + D-Glutamate <=> ADP + Orthophosphate + UDP-N-acetylmuramoyl-L-alanyl-D-glutamate (R02783, EC 6.3.2.9). Catalysed by UDP-N-acetylmuramoylalanine--D-glutamate ligase: murD (CMV14_21185).
- N-Acetyl-D-glutamate <=> N-Acetyl-L-glutamate (R13097, EC 5.1.1.25). Catalysed by L-Ala-D/L-Glu epimerase / N-acetyl-D-glutamate racemase: CMV14_14245, CMV14_15955.
- L-Glutamate <=> D-Glutamate (R00260, EC 5.1.1.3). Catalysed by glutamate racemase: CMV14_22885.
- L-Serine <=> D-Serine (R00589, EC 5.1.1.10). Catalysed by amino-acid racemase: CMV14_15585.
- L-Ornithine <=> D-Ornithine (R00672, EC 5.1.1.10). Catalysed by amino-acid racemase: CMV14_15585.
- D-Phenylalanine => Phenylpyruvate. D-Phenylalanine + H2O + Quinone <=> Phenylpyruvate + Ammonia + Hydroquinone (R01374, EC 1.4.5.1). Catalysed by D-amino-acid dehydrogenase: CMV14_16375.
- L-Cysteine <=> D-Cysteine (R00903, EC 5.1.1.10). Catalysed by amino-acid racemase: CMV14_15585.
- LL-2,6-Diaminoheptanedioate <=> meso-2,6-Diaminoheptanedioate (R02735, EC 5.1.1.7). Catalysed by diaminopimelate epimerase: CMV14_02300.
- meso-2,6-Diaminoheptanedioate => L-Lysine. meso-2,6-Diaminoheptanedioate <=> L-Lysine + CO2 (R00451, EC 4.1.1.20). Catalysed by diaminopimelate decarboxylase: lysA (CMV14_01890), CMV14_06355, CMV14_20360.
- L-Lysine <=> D-Lysine (R00460, EC 5.1.1.10). Catalysed by amino-acid racemase: CMV14_15585.

Name of this pathway: D-Amino acid metabolism - Rhizorhabdus dicambivorans
KEGG pathway rdi00470
Class: Metabolism > Metabolism of other amino acids
